A KEGG organism pathway
Organism: Microplitis demolitor (Eukaryotes > Animals > Insects > Hymenoptera)
Projected from a reference pathway through KEGG orthologs, so not all of it need apply to this organism.

## Interactions and regulation (reference wiring, genes placed by orthology)
- Fadd activates Dredd.
- Dredd activates 103572120 [CASP7]/103578638 [CASP7].
- HtrA2 inhibits Diap2/Det/103579189 [BIRC2_3].
- Diap2/Det/103579189 [BIRC2_3] inhibits 103572120 [CASP7]/103578638 [CASP7].
- Septin4 inhibits Diap2/Det/103579189 [BIRC2_3].
- CytC activates 106693462 [APAF1].
- wgn indirectly activates bsk.
- bsk indirectly activates 106693462 [APAF1].
- 106693462 [APAF1] activates Dronc/103573987 [DRONC].
- Dronc/103573987 [DRONC] activates 103572120 [CASP7]/103578638 [CASP7].
- 103577838 [BUFFY] indirectly inhibits 106693462 [APAF1].
- 103574594 [BIRC7_8] group (103574594 [BIRC7_8], 103576214 [BIRC7_8], 103578492 [BIRC7_8], 103579064 [BIRC7_8]) inhibits 103572120 [CASP7]/103578638 [CASP7].
- 103574594 [BIRC7_8] group inhibits Dronc/103573987 [DRONC] by ubiquitination.

## Genes
- Fadd (103573921): uncharacterized protein LOC103573921 isoform X1 [K02373]
- Dredd (103579887): caspase-6 [K04398; EC 3.4.22.61]
- 103572120: caspase-1-like [K04397; EC 3.4.22.60]
- 103578638: caspase-1 [K04397; EC 3.4.22.60]
- 103574999: uncharacterized protein LOC103574999 [K04570]
- CytC (103580515): cytochrome c [K08738]
- 106693462: apoptotic protease-activating factor 1-like [K02084]
- HtrA2 (103578876): serine protease HTRA2, mitochondrial [K08669; EC 3.4.21.108]
- Septin4 (103572136): septin-2 isoform X1 [K16943]
- Diap2 (103576215): baculoviral IAP repeat-containing protein 7-B isoform X1 [K16060]
- 103579189: baculoviral IAP repeat-containing protein 3-like [K16060]
- Det (103575329): baculoviral IAP repeat-containing protein 5 [K08731]
- wgn (103574742): rhoGEF domain-containing protein gxcJ [K16679]
- bsk (103571069): stress-activated protein kinase JNK [K04440; EC 2.7.11.24]
- 103573987: caspase-7 [K20009; EC 3.4.22.-]
- Dronc (103574981): caspase-2 [K20009; EC 3.4.22.-]
- 103577838: bcl-2-related ovarian killer protein homolog [K20017]
- 103574594: baculoviral IAP repeat-containing protein 7-B-like [K16061]
- 103576214: baculoviral IAP repeat-containing protein 7-B isoform X1 [K16061]
- 103578492: death-associated inhibitor of apoptosis 1-like [K16061]
- 103579064: death-associated inhibitor of apoptosis 1-like [K16061]
- Atg6 (103578863): beclin-1-like protein isoform X1 [K08334]
- Bruce (103576188): baculoviral IAP repeat-containing protein 6 isoform X1 [K10586; EC 2.3.2.23]

This pathway is Apoptosis - multiple species - Microplitis demolitor.
KEGG pathway mdl04215
Class: Cellular Processes > Cell growth and death

Apoptosis is an evolutionarily conserved process used by multicellular organisms to developmentally regulate cell number or to eliminate cells that are potentially detrimental to the organism. The major players are caspases, caspase inhibitors, members of the Bcl-2 family of pro- and anti-apoptotic proteins and adaptors of the Ced-4/APAF-1 type. Mammals, by comparison with Caenorhabditis and Drosophila, exhibit highly complex extrinsic and intrinsic pathways for apoptosis induction. However, recent analyses of whole genome sequences from cnidarians (e.g. Hydra) suggest that the caspase and Bcl-2 families were already highly complex in cnidarians and that Caenorhabditis and Drosophila lost many of the genes involved in apoptosis.
